Organism: Burkholderia territorii. Proteins placed by automatic annotation (unreviewed entries).

Sub-pathway: N-formimidoyl-L-glutamate from L-histidine
Step 1 of 3: histidine ammonia-lyase (EC 4.3.1.3). Genes: hutH (WT27_24590, A0A102FZN9)
  L-histidine = trans-urocanate + NH4(+) [RHEA:21232]
Step 2 of 3: urocanate hydratase (EC 4.2.1.49). Genes: hutU (WT27_24600, A0A106DUW4)
  4-imidazolone-5-propanoate = trans-urocanate + H2O [RHEA:13101]
Step 3 of 3: imidazolonepropionase (EC 3.5.2.7). Genes: hutI (WT27_24610, A0A119AZI4)
  4-imidazolone-5-propanoate + H2O = N-formimidoyl-L-glutamate [RHEA:23660]

Pathway: L-histidine degradation into L-glutamate (amino-acid degradation) in Burkholderia territorii.
